EMBL GEMs Varibaculum timonense Marseille P3369: Glycerophospholipid metabolism
Organism: Varibaculum timonense Marseille P3369
87 reactions and 10 genes.
The model file names no subsystems; reactions are grouped by the subsystem or pathway that their identifiers have in BiGG, VMH, KEGG or MetaCyc, so a group may be only a fragment of its pathway.

1. 2-acyl-glycerophospho-ethanolamine acyltransferase (n-C16:0) (2AGPEAT160), EC 2.3.1.40
   2-Acyl-sn-glycero-3-phosphoethanolamine (n-C16:0) + ATP + Hexadecanoate (n-C16:0) -> AMP + Phosphatidylethanolamine (dihexadecanoyl, n-C16:0) + Diphosphate  (cytosol)

2. 2-acyl-glycerophospho-glycerol acyltransferase (n-C16:0) (2AGPGAT160)
   2-Acyl-sn-glycero-3-phosphoglycerol (n-C16:0) + ATP + Hexadecanoate (n-C16:0) -> AMP + Phosphatidylglycerol (dihexadecanoyl, n-C16:0) + Diphosphate  (cytosol)

3. Acyl-(acyl carrier protein):phosphate acyltransferase (C14:1) (ACPPAT141)
   H+ + Phosphate + Cis-tetradec-7-enoyl-[acyl-carrier protein] (n-C14:1) -> Acyl carrier protein + Tetradecanoyl-phosphate (n-C14:1)  (cytosol)

4. Acyl-phosphate:glycerol-3-phosphate acyltransferase (C14:1) (APG3PAT141)
   Glycerol 3-phosphate + Tetradecanoyl-phosphate (n-C14:1) -> 1-tetradec-7-enoyl-sn-glycerol 3-phosphate + H+ + Phosphate  (cytosol)
   Genes: WP_080913997.1

5. 1-tetradec-7-enoyl-sn-glycerol 3-phosphate O-acyltransferase (n-C14:1) (AGPAT141), EC 2.3.1.51
   1-tetradec-7-enoyl-sn-glycerol 3-phosphate + Cis-tetradec-7-enoyl-[acyl-carrier protein] (n-C14:1) -> Acyl carrier protein + 1,2-ditetradec-7-enoyl-sn-glycerol 3-phosphate  (cytosol)
   Genes: WP_080914177.1

6. Diacylglycerol kinase (n-C12:0) (DAGK120)
   1,2-Diacyl-sn-glycerol (didodecanoyl, n-C12:0) + ATP -> ADP + H+ + 1,2-didodecanoyl-sn-glycerol 3-phosphate  (cytosol)
   Genes: WP_080914331.1

7. CDP-diacylglycerol synthetase (n-C12:0) (DASYN120), EC 2.7.7.41
   CTP + H+ + 1,2-didodecanoyl-sn-glycerol 3-phosphate -> CDP-1,2-didodecanoylglycerol + Diphosphate  (cytosol)
   Genes: WP_080914207.1 or WP_080914215.1

8. Phosphatidylglycerol synthase (n-C12:0) (PGSA120), EC 2.7.8.5
   CDP-1,2-didodecanoylglycerol + Glycerol 3-phosphate -> CMP + H+ + Phosphatidylglycerophosphate (didodecanoyl, n-C12:0)  (cytosol)
   Genes: WP_080912943.1 or WP_080914196.1

9. Phosphatidylglycerol phosphate phosphatase (n-C14:0) (PGPP120), EC 3.1.3.27
   H2O + Phosphatidylglycerophosphate (didodecanoyl, n-C12:0) -> Phosphatidylglycerol (didodecanoyl, n-C12:0) + Phosphate  (cytosol)

10. Diacylglycerol kinase (n-C14:0) (DAGK140)
   1,2-Diacyl-sn-glycerol (ditetradecanoyl, n-C14:0) + ATP -> ADP + H+ + 1,2-ditetradecanoyl-sn-glycerol 3-phosphate  (cytosol)
   Genes: WP_080914331.1

11. CDP-diacylglycerol synthetase (n-C14:0) (DASYN140), EC 2.7.7.41
   CTP + H+ + 1,2-ditetradecanoyl-sn-glycerol 3-phosphate -> CDP-1,2-ditetradecanoylglycerol + Diphosphate  (cytosol)
   Genes: WP_080914207.1 or WP_080914215.1

12. Phosphatidylglycerol synthase (n-C14:0) (PGSA140)
   CDP-1,2-ditetradecanoylglycerol + Glycerol 3-phosphate -> CMP + H+ + Phosphatidylglycerophosphate (ditetradecanoyl, n-C14:0)  (cytosol)
   Genes: WP_080912943.1 or WP_080914196.1

13. Phosphatidylglycerol phosphate phosphatase (n-C14:0) (PGPP140)
   H2O + Phosphatidylglycerophosphate (ditetradecanoyl, n-C14:0) -> Phosphatidylglycerol (ditetradecanoyl, n-C14:0) + Phosphate  (cytosol)

14. Diacylglycerol kinase (n-C16:0) (DAGK160), EC 2.7.1.107
   1,2-Diacyl-sn-glycerol (dihexadecanoyl, n-C16:0) + ATP -> ADP + H+ + 1,2-dihexadecanoyl-sn-glycerol 3-phosphate  (cytosol)
   Genes: WP_080914331.1

15. CDP-diacylglycerol synthetase (n-C16:0) (DASYN160), EC 2.7.7.41
   CTP + H+ + 1,2-dihexadecanoyl-sn-glycerol 3-phosphate -> CDP-1,2-dihexadecanoylglycerol + Diphosphate  (cytosol)
   Genes: WP_080914207.1 or WP_080914215.1

16. Phosphatidylglycerol synthase (n-C16:0) (PGSA160), EC 2.7.8.5
   CDP-1,2-dihexadecanoylglycerol + Glycerol 3-phosphate -> CMP + H+ + Phosphatidylglycerophosphate (dihexadecanoyl, n-C16:0)  (cytosol)
   Genes: WP_080912943.1 or WP_080914196.1

17. Diacylglycerol kinase (n-C16:1) (DAGK161)
   1,2-Diacyl-sn-glycerol (dihexadec-9-enoyl, n-C16:1) + ATP -> ADP + H+ + 1,2-dihexadec-9-enoyl-sn-glycerol 3-phosphate  (cytosol)
   Genes: WP_080914331.1

18. CDP-diacylglycerol synthetase (n-C16:1) (DASYN161), EC 2.7.7.41
   CTP + H+ + 1,2-dihexadec-9-enoyl-sn-glycerol 3-phosphate -> CDP-1,2-dihexadec-9-enoylglycerol + Diphosphate  (cytosol)
   Genes: WP_080914207.1 or WP_080914215.1

19. Phosphatidylglycerol synthase (n-C16:1) (PGSA161), EC 2.7.8.5
   CDP-1,2-dihexadec-9-enoylglycerol + Glycerol 3-phosphate -> CMP + H+ + Phosphatidylglycerophosphate (dihexadec-9-enoyl, n-C16:1)  (cytosol)
   Genes: WP_080912943.1 or WP_080914196.1

20. Diacylglycerol kinase (n-C18:0) (DAGK180)
   1,2-Diacyl-sn-glycerol (dioctadecanoyl, n-C18:0) + ATP -> ADP + H+ + 1,2-dioctadecanoyl-sn-glycerol 3-phosphate  (cytosol)
   Genes: WP_080914331.1

21. CDP-diacylglycerol synthetase (n-C18:0) (DASYN180), EC 2.7.7.41
   CTP + H+ + 1,2-dioctadecanoyl-sn-glycerol 3-phosphate -> CDP-1,2-dioctadecanoylglycerol + Diphosphate  (cytosol)
   Genes: WP_080914207.1 or WP_080914215.1

22. Phosphatidylglycerol synthase (n-C18:0) (PGSA180), EC 2.7.8.5
   CDP-1,2-dioctadecanoylglycerol + Glycerol 3-phosphate -> CMP + H+ + Phosphatidylglycerophosphate (dioctadecanoyl, n-C18:0)  (cytosol)
   Genes: WP_080912943.1 or WP_080914196.1

23. Phosphatidylglycerol phosphate phosphatase (n-C18:0) (PGPP180), EC 3.1.3.27
   H2O + Phosphatidylglycerophosphate (dioctadecanoyl, n-C18:0) -> Phosphatidylglycerol (dioctadecanoyl, n-C18:0) + Phosphate  (cytosol)

24. Diacylglycerol kinase (n-C18:1) (DAGK181)
   1,2-Diacyl-sn-glycerol (dioctadec-11-enoyl, n-C18:1) + ATP -> ADP + H+ + 1,2-dioctadec-11-enoyl-sn-glycerol 3-phosphate  (cytosol)
   Genes: WP_080914331.1

25. CDP-diacylglycerol synthetase (n-C18:1) (DASYN181), EC 2.7.7.41
   CTP + H+ + 1,2-dioctadec-11-enoyl-sn-glycerol 3-phosphate -> CDP-1,2-dioctadec-11-enoylglycerol + Diphosphate  (cytosol)
   Genes: WP_080914207.1 or WP_080914215.1

26. Phosphatidylglycerol synthase (n-C18:1) (PGSA181), EC 2.7.8.5
   CDP-1,2-dioctadec-11-enoylglycerol + Glycerol 3-phosphate -> CMP + H+ + Phosphatidylglycerophosphate (dioctadec-11-enoyl, n-C18:1)  (cytosol)
   Genes: WP_080912943.1 or WP_080914196.1

27. Phosphatidylglycerol phosphate phosphatase (n-C18:1) (PGPP181), EC 3.1.3.27
   H2O + Phosphatidylglycerophosphate (dioctadec-11-enoyl, n-C18:1) -> Phosphatidylglycerol (dioctadec-11-enoyl, n-C18:1) + Phosphate  (cytosol)

28. Lysophospholipase L2 (2-acylglycerophosphotidate, n-C12:0) (LPLIPAL2A120), EC 3.1.1.5
   2-dodecanoyl-sn-glycerol 3-phosphate + H2O -> Dodecanoate (n-C12:0) + Glycerol 3-phosphate + 2 H+  (cytosol)

29. 2-acyl-glycerophospho-ethanolamine acyltransferase (n-C12:0) (2AGPEAT120)
   2-Acyl-sn-glycero-3-phosphoethanolamine (n-C12:0) + ATP + Dodecanoate (n-C12:0) -> AMP + Phosphatidylethanolamine (didodecanoyl, n-C12:0) + Diphosphate  (cytosol)

30. Glycerol-3-phosphate acyltransferase (C12:0) (G3PAT120), EC 2.3.1.15
   Dodecanoyl-ACP (n-C12:0ACP) + Glycerol 3-phosphate -> 1-dodecanoyl-sn-glycerol 3-phosphate + Acyl carrier protein  (cytosol)
   Genes: WP_080914035.1

31. 1-tetradecanoyl-sn-glycerol 3-phosphate O-acyltransferase (n-C12:0) (AGPAT120), EC 2.3.1.51
   1-dodecanoyl-sn-glycerol 3-phosphate + Dodecanoyl-ACP (n-C12:0ACP) -> Acyl carrier protein + 1,2-didodecanoyl-sn-glycerol 3-phosphate  (cytosol)
   Genes: WP_080914177.1

32. Glycerol-3-phosphate acyltransferase (C14:0) (G3PAT140), EC 2.3.1.15
   Glycerol 3-phosphate + Myristoyl-ACP (n-C14:0ACP) -> 1-tetradecanoyl-sn-glycerol 3-phosphate + Acyl carrier protein  (cytosol)
   Genes: WP_080914035.1

33. 1-tetradecanoyl-sn-glycerol 3-phosphate O-acyltransferase (n-C14:0) (AGPAT140), EC 2.3.1.51
   1-tetradecanoyl-sn-glycerol 3-phosphate + Myristoyl-ACP (n-C14:0ACP) -> Acyl carrier protein + 1,2-ditetradecanoyl-sn-glycerol 3-phosphate  (cytosol)
   Genes: WP_080914177.1

34. Glycerol-3-phosphate acyltransferase (C16:0) (G3PAT160), EC 2.3.1.15
   Glycerol 3-phosphate + Palmitoyl-ACP (n-C16:0ACP) -> 1-hexadecanoyl-sn-glycerol 3-phosphate + Acyl carrier protein  (cytosol)
   Genes: WP_080914035.1

35. 1-hexadecanoyl-sn-glycerol 3-phosphate O-acyltransferase (n-C16:0) (AGPAT160), EC 2.3.1.51
   1-hexadecanoyl-sn-glycerol 3-phosphate + Palmitoyl-ACP (n-C16:0ACP) -> Acyl carrier protein + 1,2-dihexadecanoyl-sn-glycerol 3-phosphate  (cytosol)
   Genes: WP_080914177.1

36. Glycerol-3-phosphate acyltransferase (C16:1) (G3PAT161), EC 2.3.1.15
   Glycerol 3-phosphate + Cis-hexadec-9-enoyl-[acyl-carrier protein] (n-C16:1) -> 1-hexadec-9-enoyl-sn-glycerol 3-phosphate + Acyl carrier protein  (cytosol)
   Genes: WP_080914035.1

37. 1-hexadec-7-enoyl-sn-glycerol 3-phosphate O-acyltransferase (n-C16:1) (AGPAT161), EC 2.3.1.51
   1-hexadec-9-enoyl-sn-glycerol 3-phosphate + Cis-hexadec-9-enoyl-[acyl-carrier protein] (n-C16:1) -> Acyl carrier protein + 1,2-dihexadec-9-enoyl-sn-glycerol 3-phosphate  (cytosol)
   Genes: WP_080914177.1

38. Glycerol-3-phosphate acyltransferase (C18:0) (G3PAT180), EC 2.3.1.15
   Glycerol 3-phosphate + Octadecanoyl-ACP (n-C18:0ACP) -> 1-octadecanoyl-sn-glycerol 3-phosphate + Acyl carrier protein  (cytosol)
   Genes: WP_080914035.1

39. 1-octadecanoyl-sn-glycerol 3-phosphate O-acyltransferase (n-C18:0) (AGPAT180), EC 2.3.1.51
   1-octadecanoyl-sn-glycerol 3-phosphate + Octadecanoyl-ACP (n-C18:0ACP) -> Acyl carrier protein + 1,2-dioctadecanoyl-sn-glycerol 3-phosphate  (cytosol)
   Genes: WP_080914177.1

40. Glycerol-3-phosphate acyltransferase (C18:1) (G3PAT181), EC 2.3.1.15
   Glycerol 3-phosphate + Cis-octadec-11-enoyl-[acyl-carrier protein] (n-C18:1) -> 1-octadec-11-enoyl-sn-glycerol 3-phosphate + Acyl carrier protein  (cytosol)
   Genes: WP_080914035.1

41. 1-octadec-7-enoyl-sn-glycerol 3-phosphate O-acyltransferase (n-C18:1) (AGPAT181), EC 2.3.1.51
   1-octadec-11-enoyl-sn-glycerol 3-phosphate + Cis-octadec-11-enoyl-[acyl-carrier protein] (n-C18:1) -> Acyl carrier protein + 1,2-dioctadec-11-enoyl-sn-glycerol 3-phosphate  (cytosol)
   Genes: WP_080914177.1

42. Glycerol-3-phosphate dehydrogenase (NAD) (G3PD1), EC 1.1.1.94
   Glycerol 3-phosphate + Nicotinamide adenine dinucleotide <-> Dihydroxyacetone phosphate + H+ + Nicotinamide adenine dinucleotide - reduced  (cytosol)
   Genes: WP_080913354.1 or WP_080913998.1

43. Lysophospholipase L2 (2-acylglycerophosphotidate, n-C14:0) (LPLIPAL2A140), EC 3.1.1.5
   2-tetradecanoyl-sn-glycerol 3-phosphate + H2O -> Glycerol 3-phosphate + 2 H+ + Tetradecanoate (n-C14:0)  (cytosol)

44. 2-acyl-glycerophospho-ethanolamine acyltransferase (n-C14:0) (2AGPEAT140)
   2-Acyl-sn-glycero-3-phosphoethanolamine (n-C14:0) + ATP + Tetradecanoate (n-C14:0) -> AMP + Phosphatidylethanolamine (ditetradecanoyl, n-C14:0) + Diphosphate  (cytosol)

45. Lysophospholipase L2 (2-acylglycerophosphotidate, n-C14:1) (LPLIPAL2A141), EC 3.1.1.5
   2-tetradec-7-enoyl-sn-glycerol 3-phosphate + H2O -> Glycerol 3-phosphate + 2 H+ + Tetradecenoate (n-C14:1)  (cytosol)

46. 2-acyl-glycerophospho-ethanolamine acyltransferase (n-C14:1) (2AGPEAT141)
   2-Acyl-sn-glycero-3-phosphoethanolamine (n-C14:1) + ATP + Tetradecenoate (n-C14:1) -> AMP + Phosphatidylethanolamine (ditetradec-7-enoyl, n-C14:1) + Diphosphate  (cytosol)

47. Lysophospholipase L2 (2-acylglycerophosphotidate, n-C18:0) (LPLIPAL2A180), EC 3.1.1.5
   2-octadecanoyl-sn-glycerol 3-phosphate + H2O -> Glycerol 3-phosphate + 2 H+ + Octadecanoate (n-C18:0)  (cytosol)

48. 2-acyl-glycerophospho-ethanolamine acyltransferase (n-C18:0) (2AGPEAT180), EC 2.3.1.40
   2-Acyl-sn-glycero-3-phosphoethanolamine (n-C18:0) + ATP + Octadecanoate (n-C18:0) -> AMP + Phosphatidylethanolamine (dioctadecanoyl, n-C18:0) + Diphosphate  (cytosol)

49. Lysophospholipase L2 (2-acylglycerophosphotidate, n-C18:1) (LPLIPAL2A181)
   2-octadec-11-enoyl-sn-glycerol 3-phosphate + H2O -> Glycerol 3-phosphate + 2 H+ + Octadecenoate (n-C18:1)  (cytosol)

50. 2-acyl-glycerophospho-ethanolamine acyltransferase (n-C18:1) (2AGPEAT181)
   2-Acyl-sn-glycero-3-phosphoethanolamine (n-C18:1) + ATP + Octadecenoate (n-C18:1) -> AMP + Phosphatidylethanolamine (dioctadec-11-enoyl, n-C18:1) + Diphosphate  (cytosol)

51. Lysophospholipase L2 (2-acylglycerophosphoglycerol, n-C16:1) (LPLIPAL2G161)
   2-Acyl-sn-glycero-3-phosphoglycerol (n-C16:1) + H2O -> Glycerophosphoglycerol + H+ + Hexadecenoate (n-C16:1)  (cytosol)

52. Glycerophosphodiester phosphodiesterase (Glycerophosphoglycerol) (GPDDA4), EC 3.1.4.46
   Glycerophosphoglycerol + H2O -> Glycerol + Glycerol 3-phosphate + H+  (cytosol)

53. Phosphatidate phosphatase (periplasmic, n-C16:0) (PAPA160pp), EC 3.1.3.4
   H2O + 1,2-dihexadecanoyl-sn-glycerol 3-phosphate -> 1,2-Diacyl-sn-glycerol (dihexadecanoyl, n-C16:0) + Phosphate  (periplasm)

54. Phosphatidate phosphatase (periplasmic, n-C16:1) (PAPA161pp)
   H2O + 1,2-dihexadec-9-enoyl-sn-glycerol 3-phosphate -> 1,2-Diacyl-sn-glycerol (dihexadec-9-enoyl, n-C16:1) + Phosphate  (periplasm)

55. Phosphatidylglycerol phosphate phosphatase (periplasm, n-C14:0) (PGPP120pp), EC 3.1.3.27
   H2O + Phosphatidylglycerophosphate (didodecanoyl, n-C12:0) -> Phosphatidylglycerol (didodecanoyl, n-C12:0) + Phosphate  (periplasm)

56. Cardiolipin synthase (periplasmic, n-C12:0) (CLPNS120pp)
   2 Phosphatidylglycerol (didodecanoyl, n-C12:0) <-> Cardiolipin (tetradodecanoyl, n-C12:0) + Glycerol  (periplasm)

57. Cardiolipin hydrolase (periplasm, n-C12:0) (CLPNH120pp)
   Cardiolipin (tetradodecanoyl, n-C12:0) + H2O -> H+ + 1,2-didodecanoyl-sn-glycerol 3-phosphate + Phosphatidylglycerol (didodecanoyl, n-C12:0)  (periplasm)

58. Phosphatidate phosphatase (periplasmic, n-C12:0) (PAPA120pp)
   H2O + 1,2-didodecanoyl-sn-glycerol 3-phosphate -> 1,2-Diacyl-sn-glycerol (didodecanoyl, n-C12:0) + Phosphate  (periplasm)

59. Phospholipase A1 (phosphatidate, n-C12:0) (periplasm) (PLIPA1A120pp), EC 3.1.1.32
   H2O + 1,2-didodecanoyl-sn-glycerol 3-phosphate -> 2-dodecanoyl-sn-glycerol 3-phosphate + Dodecanoate (n-C12:0)  (periplasm)

60. Cardiolipin synthase (periplasmic, n-C14:0) (CLPNS140pp)
   2 Phosphatidylglycerol (ditetradecanoyl, n-C14:0) <-> Cardiolipin (tetratetradecanoyl, n-C14:0) + Glycerol  (periplasm)

61. Cardiolipin hydrolase (periplasm, n-C14:0) (CLPNH140pp)
   Cardiolipin (tetratetradecanoyl, n-C14:0) + H2O -> H+ + 1,2-ditetradecanoyl-sn-glycerol 3-phosphate + Phosphatidylglycerol (ditetradecanoyl, n-C14:0)  (periplasm)

62. Phosphatidate phosphatase (periplasmic, n-C14:0) (PAPA140pp)
   H2O + 1,2-ditetradecanoyl-sn-glycerol 3-phosphate -> 1,2-Diacyl-sn-glycerol (ditetradecanoyl, n-C14:0) + Phosphate  (periplasm)

63. Phospholipase A1 (phosphatidate, n-C14:0) (periplasm) (PLIPA1A140pp), EC 3.1.1.32
   H2O + 1,2-ditetradecanoyl-sn-glycerol 3-phosphate -> 2-tetradecanoyl-sn-glycerol 3-phosphate + Tetradecanoate (n-C14:0)  (periplasm)

64. Cardiolipin synthase (periplasmic, n-C18:0) (CLPNS180pp)
   2 Phosphatidylglycerol (dioctadecanoyl, n-C18:0) <-> Cardiolipin (tetraoctadecanoyl, n-C18:0) + Glycerol  (periplasm)

65. Cardiolipin hydrolase (periplasm, n-C18:0) (CLPNH180pp)
   Cardiolipin (tetraoctadecanoyl, n-C18:0) + H2O -> H+ + 1,2-dioctadecanoyl-sn-glycerol 3-phosphate + Phosphatidylglycerol (dioctadecanoyl, n-C18:0)  (periplasm)

66. Phosphatidate phosphatase (periplasmic, n-C18:0) (PAPA180pp)
   H2O + 1,2-dioctadecanoyl-sn-glycerol 3-phosphate -> 1,2-Diacyl-sn-glycerol (dioctadecanoyl, n-C18:0) + Phosphate  (periplasm)

67. Phospholipase A1 (phosphatidate, n-C18:0) (periplasm) (PLIPA1A180pp), EC 3.1.1.32
   H2O + 1,2-dioctadecanoyl-sn-glycerol 3-phosphate -> 2-octadecanoyl-sn-glycerol 3-phosphate + Octadecanoate (n-C18:0)  (periplasm)

68. Cardiolipin synthase (periplasmic, n-C18:1) (CLPNS181pp)
   2 Phosphatidylglycerol (dioctadec-11-enoyl, n-C18:1) <-> Cardiolipin (tetraoctadec-11-enoyl, n-C18:1) + Glycerol  (periplasm)

69. Cardiolipin hydrolase (periplasm, n-C18:1) (CLPNH181pp)
   Cardiolipin (tetraoctadec-11-enoyl, n-C18:1) + H2O -> H+ + 1,2-dioctadec-11-enoyl-sn-glycerol 3-phosphate + Phosphatidylglycerol (dioctadec-11-enoyl, n-C18:1)  (periplasm)

70. Phosphatidate phosphatase (periplasmic, n-C18:1) (PAPA181pp)
   H2O + 1,2-dioctadec-11-enoyl-sn-glycerol 3-phosphate -> 1,2-Diacyl-sn-glycerol (dioctadec-11-enoyl, n-C18:1) + Phosphate  (periplasm)

71. Phospholipase A1 (phosphatidate, n-C18:1) (periplasm) (PLIPA1A181pp)
   H2O + 1,2-dioctadec-11-enoyl-sn-glycerol 3-phosphate -> 2-octadec-11-enoyl-sn-glycerol 3-phosphate + Octadecenoate (n-C18:1)  (periplasm)

72. Phosphatidylglycerol phosphate phosphatase (periplasm, n-C14:0) (PGPP140pp)
   H2O + Phosphatidylglycerophosphate (ditetradecanoyl, n-C14:0) -> Phosphatidylglycerol (ditetradecanoyl, n-C14:0) + Phosphate  (periplasm)

73. Phosphatidylglycerol phosphate phosphatase (periplasm, n-C16:0) (PGPP160pp), EC 3.1.3.27
   H2O + Phosphatidylglycerophosphate (dihexadecanoyl, n-C16:0) -> Phosphatidylglycerol (dihexadecanoyl, n-C16:0) + Phosphate  (periplasm)

74. Phospholipase A1 (phosphatidylglycerol, n-C16:0) (periplasm) (PLIPA1G160pp)
   H2O + Phosphatidylglycerol (dihexadecanoyl, n-C16:0) -> 2-Acyl-sn-glycero-3-phosphoglycerol (n-C16:0) + H+ + Hexadecanoate (n-C16:0)  (periplasm)

75. Phospholipase A2 (phosphatidylglycerol, n-C16:0) (periplasm) (PLIPA2G160pp)
   H2O + Phosphatidylglycerol (dihexadecanoyl, n-C16:0) -> 1-Acyl-sn-glycero-3-phosphoglycerol (n-C16:0) + H+ + Hexadecanoate (n-C16:0)  (periplasm)

76. Lysophospholipase L1 (2-acylglycerophosphoglycerol, n-C16:0) (periplasm) (LPLIPAL1G160pp)
   1-Acyl-sn-glycero-3-phosphoglycerol (n-C16:0) + H2O -> Glycerophosphoglycerol + H+ + Hexadecanoate (n-C16:0)  (periplasm)

77. Phosphatidylglycerol phosphate phosphatase (periplasm, n-C16:1) (PGPP161pp), EC 3.1.3.27
   H2O + Phosphatidylglycerophosphate (dihexadec-9-enoyl, n-C16:1) -> Phosphatidylglycerol (dihexadec-9-enoyl, n-C16:1) + Phosphate  (periplasm)

78. Phospholipase A1 (phosphatidylglycerol, n-C16:1) (periplasm) (PLIPA1G161pp)
   H2O + Phosphatidylglycerol (dihexadec-9-enoyl, n-C16:1) -> 2-Acyl-sn-glycero-3-phosphoglycerol (n-C16:1) + H+ + Hexadecenoate (n-C16:1)  (periplasm)

79. Phosphatidylglycerol phosphate phosphatase (periplasm, n-C18:0) (PGPP180pp), EC 3.1.3.27
   H2O + Phosphatidylglycerophosphate (dioctadecanoyl, n-C18:0) -> Phosphatidylglycerol (dioctadecanoyl, n-C18:0) + Phosphate  (periplasm)

80. Phosphatidylglycerol phosphate phosphatase (periplasm, n-C18:1) (PGPP181pp), EC 3.1.3.27
   H2O + Phosphatidylglycerophosphate (dioctadec-11-enoyl, n-C18:1) -> Phosphatidylglycerol (dioctadec-11-enoyl, n-C18:1) + Phosphate  (periplasm)

81. Phospholipase A1 (phosphatidate, n-C14:1) (periplasm) (PLIPA1A141pp), EC 3.1.1.32
   H2O + 1,2-ditetradec-7-enoyl-sn-glycerol 3-phosphate -> 2-tetradec-7-enoyl-sn-glycerol 3-phosphate + Tetradecenoate (n-C14:1)  (periplasm)

82. Phospholipase A1 (phosphatidylethanolamine, n-C12:0) (periplasm) (PLIPA1E120pp)
   H2O + Phosphatidylethanolamine (didodecanoyl, n-C12:0) -> 2-Acyl-sn-glycero-3-phosphoethanolamine (n-C12:0) + Dodecanoate (n-C12:0) + H+  (periplasm)

83. Phospholipase A1 (phosphatidylethanolamine, n-C14:0) (periplasm) (PLIPA1E140pp)
   H2O + Phosphatidylethanolamine (ditetradecanoyl, n-C14:0) -> 2-Acyl-sn-glycero-3-phosphoethanolamine (n-C14:0) + H+ + Tetradecanoate (n-C14:0)  (periplasm)

84. Phospholipase A1 (phosphatidylethanolamine, n-C14:1) (periplasm) (PLIPA1E141pp)
   H2O + Phosphatidylethanolamine (ditetradec-7-enoyl, n-C14:1) -> 2-Acyl-sn-glycero-3-phosphoethanolamine (n-C14:1) + H+ + Tetradecenoate (n-C14:1)  (periplasm)

85. Phospholipase A1 (phosphatidylethanolamine, n-C16:0) (periplasm) (PLIPA1E160pp), EC 3.1.1.32
   H2O + Phosphatidylethanolamine (dihexadecanoyl, n-C16:0) -> 2-Acyl-sn-glycero-3-phosphoethanolamine (n-C16:0) + H+ + Hexadecanoate (n-C16:0)  (periplasm)

86. Phospholipase A1 (phosphatidylethanolamine, n-C18:0) (periplasm) (PLIPA1E180pp), EC 3.1.1.32
   H2O + Phosphatidylethanolamine (dioctadecanoyl, n-C18:0) -> 2-Acyl-sn-glycero-3-phosphoethanolamine (n-C18:0) + H+ + Octadecanoate (n-C18:0)  (periplasm)

87. Phospholipase A1 (phosphatidylethanolamine, n-C18:1) (periplasm) (PLIPA1E181pp)
   H2O + Phosphatidylethanolamine (dioctadec-11-enoyl, n-C18:1) -> 2-Acyl-sn-glycero-3-phosphoethanolamine (n-C18:1) + H+ + Octadecenoate (n-C18:1)  (periplasm)